A KEGG organism pathway
Organism: Thioploca ingrica (Prokaryotes > Bacteria > other Gammaproteobacteria > Thioploca)
Genes are placed on KEGG's reference pathway by orthology. The organism may not use every step.

[Reaction sequence 1]
1. UDP-glucose <=> UDP-alpha-D-galactose (R00291, EC 5.1.3.2). Catalysed by UDP-glucose 4-epimerase: THII_1275, THII_1649.
2. UDP-alpha-D-galactose <=> UDP-alpha-D-galactofuranose (R00505, EC 5.4.99.9). Catalysed by UDP-galactopyranose mutase: THII_2141.

[Further reactions]
  D-Tagatose 6-phosphate <=> D-Tagatose 1,6-bisphosphate. D-Tagatose 6-phosphate + ATP <=> D-Tagatose 1,6-bisphosphate + ADP (R03236, EC 2.7.1.11). Catalysed by ATP-dependent phosphofructokinase / diphosphate-dependent phosphofructokinase: THII_0379.
  alpha-D-Glucose <=> alpha-D-Glucose 6-phosphate. ATP + alpha-D-Glucose <=> ADP + alpha-D-Glucose 6-phosphate (R01786, EC 2.7.1.2). Catalysed by glucokinase: THII_0184.
  D-Glucose 1-phosphate <=> UDP-glucose. UTP + D-Glucose 1-phosphate <=> Diphosphate + UDP-glucose (R00289, EC 2.7.7.9). Catalysed by UTP--glucose-1-phosphate uridylyltransferase: THII_1133.
  D-Glucose 1-phosphate <=> alpha-D-Glucose 6-phosphate (R00959, EC 5.4.2.2). Catalysed by phosphoglucomutase: THII_1311; phosphomannomutase / phosphoglucomutase: THII_1310.

Name of this pathway: Galactose metabolism - Thioploca ingrica
KEGG pathway tig00052
Class: Metabolism > Carbohydrate metabolism

[Modules complete in this genome]
  UDP-Galf biosynthesis, UDP-Glc => UDP-Galf (M01004)
